Protein lipoylation via endogenous pathway in Streptomyces roseirectus

Class: Protein modification. Proteins placed by automatic annotation (unreviewed entries).

Sub-pathway: protein N(6)-(lipoyl)lysine from octanoyl-[acyl-carrier-protein]
Step 1 of 2: lipoyl(octanoyl) transferase (EC 2.3.1.181). Genes: lipB (IAG44_29155, A0A7H0IJY5)
  octanoyl-[ACP] + L-lysyl-[protein] = N(6)-octanoyl-L-lysyl-[protein] + holo-[ACP] + H(+) [RHEA:17665]
Step 2 of 2: lipoyl synthase (EC 2.8.1.8). Genes: lipA (IAG44_29150, A0A7H0IJY4)
  [[Fe-S] cluster scaffold protein carrying a second [4Fe-4S](2+) cluster] + N(6)-octanoyl-L-lysyl-[protein] + 2 oxidized [2Fe-2S]-[ferredoxin] + 2 S-adenosyl-L-methionine + 4 H(+) = [[Fe-S] cluster scaffold protein] + N(6)-[(R)-dihydrolipoyl]-L-lysyl-[protein] + 4 Fe(3+) + 2 hydrogen sulfide + 2 5'-deoxyadenosine + 2 L-methionine + 2 reduced [2Fe-2S]-[ferredoxin] [RHEA:16585]
